EMBL GEMs Mycobacterium mucogenicum CSUR P2099: Methionine Metabolism
Organism: Mycobacterium mucogenicum CSUR P2099
18 reactions and 12 genes.
The model file names no subsystems; reactions are grouped by the subsystem or pathway that their identifiers have in BiGG, VMH, KEGG or MetaCyc, so a group may be only a fragment of its pathway.

1. Homoserine O trans acetylase, EC 2.3.1.31
   Acetyl-CoA + L-Homoserine <=> Coenzyme A + O Acetyl L homoserine  (cytosol)
   Genes: WP_020104175.1

2. O acetylhomoserine  thiol  lyase, EC 2.5.1.49
   Hydrogen sulfide + O Acetyl L homoserine => Acetate + H+ + L-Homocysteine  (cytosol)

3. Adenosylhomocysteinase, EC 3.3.1.1
   S-Adenosyl-L-homocysteine + H2O <=> Adenosine + L-Homocysteine  (cytosol)
   Genes: ahcY [WP_053855798_1]

4. Cystathionine beta synthase, EC 4.2.1.22
   L-Homocysteine + L-Serine => L-Cystathionine + H2O  (cytosol)
   Genes: BN2644_RS09755 [WP_053854335_1]

5. Cystathionine g lyase, EC 4.4.1.1
   L-Cystathionine + H2O => 2-Oxobutanoate + L-Cysteine + Ammonium  (cytosol)
   Genes: BN2644_RS04210 [WP_020103812_1]

6. O-succinylhomoserine lyase (L-cysteine), EC 2.5.1.48
   L-Cysteine + O-Succinyl-L-homoserine => L-Cystathionine + H+ + Succinate  (cytosol)
   Genes: BN2644_RS04210 [WP_020103812_1] or (BN2644_RS09710 [WP_020099196_1] and BN2644_RS19615 [WP_053855413_1])

7. Cystathionine b-lyase, EC 4.4.1.8
   L-Cystathionine + H2O => L-Homocysteine + Ammonium + Pyruvate  (cytosol)
   Genes: BN2644_RS23170 [WP_036427699_1]

8. Homocysteine S-methyltransferase, EC 2.1.1.10
   S-Adenosyl-L-methionine + L-Homocysteine => S-Adenosyl-L-homocysteine + H+ + L-Methionine  (cytosol)
   Genes: BN2644_RS20520 [WP_020101204_1]

9. Methionine adenosyltransferase, EC 2.5.1.6
   ATP + H2O + L-Methionine => S-Adenosyl-L-methionine + Phosphate + Diphosphate  (cytosol)
   Genes: metK [WP_029105265_1]

10. Methionine oxidation (spontaneous)
   Hydrogen peroxide + L-Methionine => H2O + L-Methionine Sulfoxide  (cytosol)
   Genes: none (spontaneous)

11. L-methionine-S-oxide reductase, EC 1.8.4.14
   L-Methionine Sulfoxide + Reduced thioredoxin => H2O + L-Methionine + Oxidized thioredoxin  (cytosol)
   Genes: msrA [WP_020099615_1]

12. Methionine oxidation 2 (spontaneous)
   Hydrogen peroxide + L-Methionine => H2O + L-methionine-R-sulfoxide  (cytosol)
   Genes: none (spontaneous)

13. L-methionine-R-sulfoxide reductase, EC 1.8.4.14
   L-methionine-R-sulfoxide + Reduced thioredoxin => H2O + L-Methionine + Oxidized thioredoxin  (cytosol)
   Genes: msrB [WP_029118264_1]

14. Methionine synthase, EC 2.1.1.13
   5-Methyltetrahydrofolate + L-Homocysteine => H+ + L-Methionine + 5,6,7,8-Tetrahydrofolate  (cytosol)
   Genes: WP_036421490.1

15. METS, EC 2.1.1.13
   5-Methyltetrahydrofolate + L-Homocysteine => L-Methionine + 5,6,7,8-Tetrahydrofolate  (cytosol)
   Genes: WP_036421490.1

16. Homoserine O-succinyltransferase, EC 2.3.1.46
   L-Homoserine + Succinyl-CoA => Coenzyme A + O-Succinyl-L-homoserine  (cytosol)

17. O-succinylhomoserine lyase (H2S), EC 2.5.1.48
   Hydrogen sulfide + O-Succinyl-L-homoserine => H+ + L-Homocysteine + Succinate  (cytosol)
   Genes: BN2644_RS04210 [WP_020103812_1]

18. O succinylhomoserine lyase  elimination   reversible, EC 4.2.99.9
   H2O + O-Succinyl-L-homoserine => 2-Oxobutanoate + H+ + Ammonium + Succinate  (cytosol)
   Genes: BN2644_RS04210 [WP_020103812_1] or (BN2644_RS09710 [WP_020099196_1] and BN2644_RS19615 [WP_053855413_1])

Genes: ahcY, BN2644_RS04210, BN2644_RS23170, BN2644_RS09755, BN2644_RS20520, WP_020104175.1, metK, WP_036421490.1, msrA, msrB, BN2644_RS09710, BN2644_RS19615